Pathway: Nucleotide excision repair - Desulfosarcina alkanivorans
KEGG pathway dalk03420
Organism: Desulfosarcina alkanivorans (Prokaryotes > Bacteria > Thermodesulfobacteriota > Desulfosarcina)
The steps and any description are KEGG's general ones. This genome's genes are matched to them by orthology.
Only part of this genome's gene assignments is listed here.
Class: Genetic Information Processing > Replication and repair

Nucleotide excision repair (NER) is a mechanism to recognize and repair bulky DNA damage caused by compounds, environmental carcinogens, and exposure to UV-light. In humans hereditary defects in the NER pathway are linked to at least three diseases: xeroderma pigmentosum (XP), Cockayne syndrome (CS), and trichothiodystrophy (TTD). The repair of damaged DNA involves at least 30 polypeptides within two different sub-pathways of NER known as transcription-coupled repair (TCR-NER) and global genome repair (GGR-NER). TCR refers to the expedited repair of lesions located in the actively transcribed strand of genes by RNA polymerase II (RNAP II). In GGR-NER the first step of damage recognition involves XPC-hHR23B complex together with XPE complex (in prokaryotes, uvrAB complex). The following steps of GGR-NER and TCR-NER are similar.

Genes:
- ligA (DSCA_16690): DNA ligase [K01972; EC 6.5.1.2]
- polA (DSCA_44530): DNA polymerase [K02335; EC 2.7.7.7]
- pcrA (DSCA_16560): DNA helicase [K03657; EC 5.6.2.4]
- DSCA_53290: DNA helicase [K03657; EC 5.6.2.4]
- uvrA_1 (DSCA_47600): UvrABC system protein A [K03701]
- uvrA_2 (DSCA_65110): UvrABC system protein A [K03701]
- uvrB (DSCA_09310): UvrABC system protein B [K03702]
- uvrC (DSCA_09320): UvrABC system protein C [K03703]
- mfd (DSCA_16570): transcription-repair-coupling factor [K03723; EC 5.6.2.4]
- DSCA_13180: ATP-dependent helicase [K10844; EC 5.6.2.3]
- DSCA_02880: hypothetical protein [K10848; EC 3.1.-.-]
- DSCA_03800: hypothetical protein [K10848; EC 3.1.-.-]
